MapMan bin: Nutrient uptake > metal homeostasis > iron > regulation > iron homeostasis regulator (POPEYE)
Species: Capsicum annuum
Database: MapMan bin assignment (PLAZA 5.0)
Identifier: 25.4.2.1.4
Parent bin: Nutrient uptake > metal homeostasis > iron > regulation

Genes assigned to this bin (2):
- CAN.G407.116
- CAN.G588.25
